Regulon: ORGLA04G0177200 targets (part 14 of 15)
Species: Oryza glaberrima
Database: PlantRegMap

Genes with the motif in their promoter, continued:
ORGLA09G0175200, ORGLA09G0175700, ORGLA09G0176300, ORGLA09G0176400, ORGLA09G0176500, ORGLA09G0176600, ORGLA09G0176800, ORGLA09G0177800, ORGLA09G0178000, ORGLA09G0179100, ORGLA09G0179900, ORGLA09G0180000, ORGLA09G0180200, ORGLA09G0180300, ORGLA09G0180600, ORGLA09G0180700, ORGLA09G0180800, ORGLA09G0180900, ORGLA09G0181000, ORGLA09G0181300, ORGLA09G0181400, ORGLA09G0181600, ORGLA09G0181800, ORGLA09G0181900, ORGLA09G0182100,
ORGLA09G0182600, ORGLA09G0182700, ORGLA09G0182800, ORGLA09G0182900, ORGLA09G0183700, ORGLA09G0183800, ORGLA09G0184200, ORGLA09G0184300, ORGLA09G0184500, ORGLA10G0000100, ORGLA10G0000300, ORGLA10G0000400, ORGLA10G0000500, ORGLA10G0000600, ORGLA10G0000700, ORGLA10G0000900, ORGLA10G0001200, ORGLA10G0001400, ORGLA10G0001500, ORGLA10G0001700, ORGLA10G0002000, ORGLA10G0002400, ORGLA10G0003300, ORGLA10G0003500, ORGLA10G0003600,
ORGLA10G0003700, ORGLA10G0003800, ORGLA10G0004200, ORGLA10G0004500, ORGLA10G0005300, ORGLA10G0005400, ORGLA10G0005500, ORGLA10G0005700, ORGLA10G0005800, ORGLA10G0006100, ORGLA10G0006200, ORGLA10G0006400, ORGLA10G0006600, ORGLA10G0006700, ORGLA10G0007000, ORGLA10G0007200, ORGLA10G0007500, ORGLA10G0008000, ORGLA10G0008200, ORGLA10G0008500, ORGLA10G0008600, ORGLA10G0009000, ORGLA10G0009100, ORGLA10G0009200, ORGLA10G0009400,
ORGLA10G0009600, ORGLA10G0009700, ORGLA10G0009800, ORGLA10G0010500, ORGLA10G0010600, ORGLA10G0011000, ORGLA10G0011200, ORGLA10G0011800, ORGLA10G0011900, ORGLA10G0012100, ORGLA10G0012400, ORGLA10G0012600, ORGLA10G0013000, ORGLA10G0014300, ORGLA10G0014400, ORGLA10G0014500, ORGLA10G0014600, ORGLA10G0014700, ORGLA10G0015000, ORGLA10G0015300, ORGLA10G0015400, ORGLA10G0015500, ORGLA10G0015600, ORGLA10G0015800, ORGLA10G0015900,
ORGLA10G0016000, ORGLA10G0016200, ORGLA10G0016700, ORGLA10G0017000, ORGLA10G0017100, ORGLA10G0017200, ORGLA10G0017300, ORGLA10G0017500, ORGLA10G0017600, ORGLA10G0017800, ORGLA10G0018400, ORGLA10G0018700, ORGLA10G0018900, ORGLA10G0019000, ORGLA10G0019100, ORGLA10G0019400, ORGLA10G0019600, ORGLA10G0019800, ORGLA10G0020000, ORGLA10G0020200, ORGLA10G0020300, ORGLA10G0020400, ORGLA10G0020500, ORGLA10G0020600, ORGLA10G0020700,
ORGLA10G0020800, ORGLA10G0020900, ORGLA10G0021000, ORGLA10G0021200, ORGLA10G0021400, ORGLA10G0021500, ORGLA10G0021800, ORGLA10G0021900, ORGLA10G0022000, ORGLA10G0022100, ORGLA10G0022200, ORGLA10G0022300, ORGLA10G0022800, ORGLA10G0022900, ORGLA10G0023000, ORGLA10G0023100, ORGLA10G0023200, ORGLA10G0023400, ORGLA10G0023600, ORGLA10G0023700, ORGLA10G0023800, ORGLA10G0023900, ORGLA10G0024100, ORGLA10G0024500, ORGLA10G0024600,
ORGLA10G0024700, ORGLA10G0024800, ORGLA10G0025100, ORGLA10G0025200, ORGLA10G0025300, ORGLA10G0025500, ORGLA10G0025600, ORGLA10G0025800, ORGLA10G0026000, ORGLA10G0026400, ORGLA10G0026500, ORGLA10G0026600, ORGLA10G0026700, ORGLA10G0026800, ORGLA10G0027400, ORGLA10G0027700, ORGLA10G0027800, ORGLA10G0028200, ORGLA10G0028300, ORGLA10G0028400, ORGLA10G0028500, ORGLA10G0028900, ORGLA10G0029100, ORGLA10G0029300, ORGLA10G0029500,
ORGLA10G0029800, ORGLA10G0029900, ORGLA10G0030000, ORGLA10G0030100, ORGLA10G0030300, ORGLA10G0030500, ORGLA10G0030600, ORGLA10G0030700, ORGLA10G0030800, ORGLA10G0031200, ORGLA10G0031500, ORGLA10G0031600, ORGLA10G0031900, ORGLA10G0032100, ORGLA10G0032200, ORGLA10G0032900, ORGLA10G0033000, ORGLA10G0033100, ORGLA10G0033300, ORGLA10G0033400, ORGLA10G0033900, ORGLA10G0034000, ORGLA10G0034400, ORGLA10G0034500, ORGLA10G0034600,
ORGLA10G0034700, ORGLA10G0034800, ORGLA10G0035000, ORGLA10G0035400, ORGLA10G0035600, ORGLA10G0035900, ORGLA10G0036000, ORGLA10G0036300, ORGLA10G0036400, ORGLA10G0036500, ORGLA10G0036800, ORGLA10G0037100, ORGLA10G0037300, ORGLA10G0037400, ORGLA10G0037500, ORGLA10G0037600, ORGLA10G0037700, ORGLA10G0038300, ORGLA10G0038400, ORGLA10G0038600, ORGLA10G0038700, ORGLA10G0038800, ORGLA10G0038900, ORGLA10G0039100, ORGLA10G0039200,
ORGLA10G0040000, ORGLA10G0040100, ORGLA10G0040300, ORGLA10G0040400, ORGLA10G0040600, ORGLA10G0040800, ORGLA10G0041100, ORGLA10G0041300, ORGLA10G0041500, ORGLA10G0041900, ORGLA10G0042000, ORGLA10G0042200, ORGLA10G0042400, ORGLA10G0042500, ORGLA10G0042600, ORGLA10G0042800, ORGLA10G0042900, ORGLA10G0043100, ORGLA10G0043400, ORGLA10G0043700, ORGLA10G0044100, ORGLA10G0044200, ORGLA10G0044900, ORGLA10G0045000, ORGLA10G0045100,
ORGLA10G0045400, ORGLA10G0045700, ORGLA10G0046000, ORGLA10G0046100, ORGLA10G0046200, ORGLA10G0046400, ORGLA10G0046500, ORGLA10G0046700, ORGLA10G0047300, ORGLA10G0047500, ORGLA10G0047700, ORGLA10G0047900, ORGLA10G0048200, ORGLA10G0048500, ORGLA10G0048600, ORGLA10G0048900, ORGLA10G0049100, ORGLA10G0049300, ORGLA10G0049500, ORGLA10G0050500, ORGLA10G0050700, ORGLA10G0050900, ORGLA10G0051500, ORGLA10G0051600, ORGLA10G0052300,
ORGLA10G0052400, ORGLA10G0052600, ORGLA10G0053000, ORGLA10G0053100, ORGLA10G0053200, ORGLA10G0053400, ORGLA10G0053900, ORGLA10G0054000, ORGLA10G0054100, ORGLA10G0054200, ORGLA10G0054500, ORGLA10G0054700, ORGLA10G0054800, ORGLA10G0054900, ORGLA10G0055400, ORGLA10G0055500, ORGLA10G0055600, ORGLA10G0055800, ORGLA10G0056000, ORGLA10G0056700, ORGLA10G0057000, ORGLA10G0057200, ORGLA10G0057400, ORGLA10G0057800, ORGLA10G0058000,
ORGLA10G0058300, ORGLA10G0058900, ORGLA10G0059000, ORGLA10G0059200, ORGLA10G0059500, ORGLA10G0059800, ORGLA10G0059900, ORGLA10G0060000, ORGLA10G0060100, ORGLA10G0060200, ORGLA10G0060400, ORGLA10G0060700, ORGLA10G0060900, ORGLA10G0061100, ORGLA10G0061400, ORGLA10G0061600, ORGLA10G0061900, ORGLA10G0062000, ORGLA10G0062200, ORGLA10G0062500, ORGLA10G0062800, ORGLA10G0063200, ORGLA10G0063300, ORGLA10G0063400, ORGLA10G0063500,
ORGLA10G0063600, ORGLA10G0063800, ORGLA10G0064000, ORGLA10G0064100, ORGLA10G0064700, ORGLA10G0064800, ORGLA10G0065000, ORGLA10G0065100, ORGLA10G0065300, ORGLA10G0065400, ORGLA10G0065500, ORGLA10G0065600, ORGLA10G0065900, ORGLA10G0066200, ORGLA10G0066300, ORGLA10G0066400, ORGLA10G0066600, ORGLA10G0066800, ORGLA10G0066900, ORGLA10G0067000, ORGLA10G0067100, ORGLA10G0067200, ORGLA10G0067500, ORGLA10G0067600, ORGLA10G0067700,
ORGLA10G0067900, ORGLA10G0068300, ORGLA10G0068400, ORGLA10G0068500, ORGLA10G0068700, ORGLA10G0069100, ORGLA10G0069200, ORGLA10G0069300, ORGLA10G0069400, ORGLA10G0069500, ORGLA10G0069700, ORGLA10G0069800, ORGLA10G0070200, ORGLA10G0070500, ORGLA10G0070600, ORGLA10G0070700, ORGLA10G0070800, ORGLA10G0070900, ORGLA10G0071200, ORGLA10G0071500, ORGLA10G0071600, ORGLA10G0071800, ORGLA10G0072100, ORGLA10G0072400, ORGLA10G0072700,
ORGLA10G0072800, ORGLA10G0072900, ORGLA10G0073000, ORGLA10G0073100, ORGLA10G0073200, ORGLA10G0073500, ORGLA10G0073700, ORGLA10G0073800, ORGLA10G0073900, ORGLA10G0074000, ORGLA10G0074100, ORGLA10G0074200, ORGLA10G0074400, ORGLA10G0074500, ORGLA10G0074700, ORGLA10G0074800, ORGLA10G0075100, ORGLA10G0075300, ORGLA10G0075500, ORGLA10G0075700, ORGLA10G0075900, ORGLA10G0076000, ORGLA10G0076200, ORGLA10G0076600, ORGLA10G0076700,
ORGLA10G0076900, ORGLA10G0077000, ORGLA10G0077100, ORGLA10G0077300, ORGLA10G0077400, ORGLA10G0077700, ORGLA10G0077900, ORGLA10G0078000, ORGLA10G0078100, ORGLA10G0078200, ORGLA10G0078500, ORGLA10G0078600, ORGLA10G0078700, ORGLA10G0078800, ORGLA10G0078900, ORGLA10G0079000, ORGLA10G0079100, ORGLA10G0079200, ORGLA10G0079300, ORGLA10G0079400, ORGLA10G0079900, ORGLA10G0080000, ORGLA10G0080100, ORGLA10G0080300, ORGLA10G0080400,
ORGLA10G0080500, ORGLA10G0080600, ORGLA10G0080700, ORGLA10G0081000, ORGLA10G0081200, ORGLA10G0081500, ORGLA10G0081700, ORGLA10G0081900, ORGLA10G0082000, ORGLA10G0082100, ORGLA10G0082200, ORGLA10G0082500, ORGLA10G0082800, ORGLA10G0082900, ORGLA10G0083000, ORGLA10G0083100, ORGLA10G0083300, ORGLA10G0083500, ORGLA10G0083900, ORGLA10G0084100, ORGLA10G0084300, ORGLA10G0084400, ORGLA10G0084500, ORGLA10G0084700, ORGLA10G0084900,
ORGLA10G0085000, ORGLA10G0085100, ORGLA10G0085300, ORGLA10G0085600, ORGLA10G0085700, ORGLA10G0085800, ORGLA10G0086200, ORGLA10G0086900, ORGLA10G0087000, ORGLA10G0087400, ORGLA10G0087500, ORGLA10G0087700, ORGLA10G0087900, ORGLA10G0088000, ORGLA10G0088100, ORGLA10G0088500, ORGLA10G0088700, ORGLA10G0088800, ORGLA10G0088900, ORGLA10G0089100, ORGLA10G0089200, ORGLA10G0089900, ORGLA10G0090200, ORGLA10G0090300, ORGLA10G0090600,
ORGLA10G0090700, ORGLA10G0091000, ORGLA10G0091100, ORGLA10G0091200, ORGLA10G0091300, ORGLA10G0091400, ORGLA10G0091500, ORGLA10G0091600, ORGLA10G0091700, ORGLA10G0091800, ORGLA10G0092100, ORGLA10G0092200, ORGLA10G0092400, ORGLA10G0092500, ORGLA10G0092600, ORGLA10G0092700, ORGLA10G0093000, ORGLA10G0093200, ORGLA10G0093300, ORGLA10G0093600, ORGLA10G0093700, ORGLA10G0093900, ORGLA10G0094000, ORGLA10G0094200, ORGLA10G0094400,
ORGLA10G0094500, ORGLA10G0094700, ORGLA10G0095200, ORGLA10G0095300, ORGLA10G0095400, ORGLA10G0095600, ORGLA10G0095700, ORGLA10G0095800, ORGLA10G0095900, ORGLA10G0096000, ORGLA10G0096200, ORGLA10G0096500, ORGLA10G0096700, ORGLA10G0096800, ORGLA10G0097100, ORGLA10G0097500, ORGLA10G0097600, ORGLA10G0097800, ORGLA10G0097900, ORGLA10G0098100, ORGLA10G0098300, ORGLA10G0098400, ORGLA10G0098500, ORGLA10G0098600, ORGLA10G0098800,
ORGLA10G0098900, ORGLA10G0099000, ORGLA10G0099300, ORGLA10G0099400, ORGLA10G0099600, ORGLA10G0099700, ORGLA10G0099800, ORGLA10G0100000, ORGLA10G0100100, ORGLA10G0100200, ORGLA10G0100500, ORGLA10G0100700, ORGLA10G0100900, ORGLA10G0101000, ORGLA10G0101200, ORGLA10G0101300, ORGLA10G0101400, ORGLA10G0101500, ORGLA10G0101600, ORGLA10G0101700, ORGLA10G0101800, ORGLA10G0101900, ORGLA10G0102000, ORGLA10G0102100, ORGLA10G0102600,
ORGLA10G0102700, ORGLA10G0102800, ORGLA10G0102900, ORGLA10G0103000, ORGLA10G0103200, ORGLA10G0103600, ORGLA10G0103700, ORGLA10G0103800, ORGLA10G0103900, ORGLA10G0104100, ORGLA10G0104600, ORGLA10G0105200, ORGLA10G0105800, ORGLA10G0106000, ORGLA10G0106900, ORGLA10G0107000, ORGLA10G0107100, ORGLA10G0107200, ORGLA10G0107300, ORGLA10G0107400, ORGLA10G0107600, ORGLA10G0107800, ORGLA10G0107900, ORGLA10G0108000, ORGLA10G0108100,
ORGLA10G0108200, ORGLA10G0108600, ORGLA10G0109000, ORGLA10G0109200, ORGLA10G0109300, ORGLA10G0109400, ORGLA10G0109600, ORGLA10G0109700, ORGLA10G0109800, ORGLA10G0110000, ORGLA10G0110100, ORGLA10G0110200, ORGLA10G0110300, ORGLA10G0110400, ORGLA10G0110800, ORGLA10G0110900, ORGLA10G0111100, ORGLA10G0111400, ORGLA10G0111600, ORGLA10G0111800, ORGLA10G0111900, ORGLA10G0112000, ORGLA10G0112100, ORGLA10G0112200, ORGLA10G0112300,
ORGLA10G0112400, ORGLA10G0112600, ORGLA10G0112900, ORGLA10G0113000, ORGLA10G0113100, ORGLA10G0113200, ORGLA10G0113300, ORGLA10G0113400, ORGLA10G0113500, ORGLA10G0113700, ORGLA10G0113800, ORGLA10G0113900, ORGLA10G0114100, ORGLA10G0114300, ORGLA10G0114400, ORGLA10G0114500, ORGLA10G0114800, ORGLA10G0114900, ORGLA10G0115400, ORGLA10G0115500, ORGLA10G0115600, ORGLA10G0115700, ORGLA10G0115800, ORGLA10G0115900, ORGLA10G0116000,
ORGLA10G0116300, ORGLA10G0116400, ORGLA10G0116500, ORGLA10G0116600, ORGLA10G0116900, ORGLA10G0117000, ORGLA10G0117300, ORGLA10G0117400, ORGLA10G0117500, ORGLA10G0117700, ORGLA10G0117800, ORGLA10G0118100, ORGLA10G0118300, ORGLA10G0118400, ORGLA10G0118500, ORGLA10G0118600, ORGLA10G0118700, ORGLA10G0118800, ORGLA10G0118900, ORGLA10G0119000, ORGLA10G0119100, ORGLA10G0119200, ORGLA10G0119300, ORGLA10G0119400, ORGLA10G0119500,
ORGLA10G0119600, ORGLA10G0119700, ORGLA10G0119800, ORGLA10G0120000, ORGLA10G0120100, ORGLA10G0120200, ORGLA10G0120500, ORGLA10G0121200, ORGLA10G0121400, ORGLA10G0121700, ORGLA10G0121800, ORGLA10G0122000, ORGLA10G0122100, ORGLA10G0122200, ORGLA10G0123100, ORGLA10G0123400, ORGLA10G0123600, ORGLA10G0123700, ORGLA10G0123800, ORGLA10G0123900, ORGLA10G0124000, ORGLA10G0124100, ORGLA10G0124300, ORGLA10G0124400, ORGLA10G0124700,
ORGLA10G0124900, ORGLA10G0125000, ORGLA10G0125100, ORGLA10G0125300, ORGLA10G0125500, ORGLA10G0125600, ORGLA10G0125700, ORGLA10G0125800, ORGLA10G0126100, ORGLA10G0126200, ORGLA10G0126300, ORGLA10G0126500, ORGLA10G0127100, ORGLA10G0127200, ORGLA10G0127400, ORGLA10G0127500, ORGLA10G0127600, ORGLA10G0127700, ORGLA10G0127900, ORGLA10G0128000, ORGLA10G0128100, ORGLA10G0128300, ORGLA10G0128400, ORGLA10G0128800, ORGLA10G0129400,
ORGLA10G0129500, ORGLA10G0129600, ORGLA10G0129700, ORGLA10G0129900, ORGLA10G0130000, ORGLA10G0130100, ORGLA10G0130200, ORGLA10G0130400, ORGLA10G0130500, ORGLA10G0130600, ORGLA10G0130900, ORGLA10G0131000, ORGLA10G0131100, ORGLA10G0131200, ORGLA10G0131300, ORGLA10G0131400, ORGLA10G0131500, ORGLA10G0131700, ORGLA10G0131900, ORGLA10G0132000, ORGLA10G0132100, ORGLA10G0132200, ORGLA10G0132300, ORGLA10G0132400, ORGLA10G0132500,
ORGLA10G0132600, ORGLA10G0132700, ORGLA10G0132800, ORGLA10G0132900, ORGLA10G0133000, ORGLA10G0133100, ORGLA10G0133200, ORGLA10G0133300, ORGLA10G0133400, ORGLA10G0133500, ORGLA10G0133600, ORGLA10G0133900, ORGLA10G0134100, ORGLA10G0134300, ORGLA10G0134400, ORGLA10G0134700, ORGLA10G0135400, ORGLA10G0135500, ORGLA10G0135600, ORGLA10G0135700, ORGLA10G0135800, ORGLA10G0135900, ORGLA10G0136100, ORGLA10G0136200, ORGLA10G0136300,
ORGLA10G0136400, ORGLA10G0136700, ORGLA10G0136800, ORGLA10G0137100, ORGLA10G0137200, ORGLA10G0137300, ORGLA10G0137400, ORGLA10G0137500, ORGLA10G0137600, ORGLA10G0137800, ORGLA10G0137900, ORGLA10G0138000, ORGLA10G0138100, ORGLA10G0138200, ORGLA10G0138300, ORGLA10G0138400, ORGLA10G0138500, ORGLA10G0138600, ORGLA10G0138900, ORGLA10G0139000, ORGLA10G0139100, ORGLA10G0139200, ORGLA10G0139300, ORGLA10G0139500, ORGLA10G0139600,
ORGLA10G0139700, ORGLA10G0139800, ORGLA10G0139900, ORGLA10G0140000, ORGLA10G0140200, ORGLA10G0140300, ORGLA10G0140400, ORGLA10G0140600, ORGLA10G0140700, ORGLA10G0140800, ORGLA10G0140900, ORGLA10G0141000, ORGLA10G0141100, ORGLA10G0141400, ORGLA10G0141600, ORGLA10G0141800, ORGLA10G0142000, ORGLA10G0142700, ORGLA10G0142900, ORGLA10G0143100, ORGLA10G0143400, ORGLA10G0143700, ORGLA10G0143800, ORGLA10G0143900, ORGLA10G0144100,
ORGLA10G0144200, ORGLA10G0144400, ORGLA10G0144500, ORGLA10G0144700, ORGLA10G0144800, ORGLA10G0144900, ORGLA10G0145100, ORGLA10G0145200, ORGLA10G0145300, ORGLA10G0145400, ORGLA10G0145700, ORGLA10G0145800, ORGLA10G0145900, ORGLA10G0146000, ORGLA10G0146100, ORGLA10G0146200, ORGLA10G0146400, ORGLA10G0146500, ORGLA10G0146600, ORGLA10G0146700, ORGLA10G0146800, ORGLA10G0146900, ORGLA10G0147000, ORGLA10G0147100, ORGLA10G0147200,
ORGLA10G0147500, ORGLA10G0147800, ORGLA10G0147900, ORGLA10G0148000, ORGLA10G0148200, ORGLA10G0148400, ORGLA10G0148900, ORGLA10G0149100, ORGLA10G0149200, ORGLA10G0149300, ORGLA10G0149900, ORGLA10G0150300, ORGLA10G0150600, ORGLA10G0150700, ORGLA10G0150800, ORGLA10G0152000, ORGLA10G0152100, ORGLA10G0152400, ORGLA10G0157000, ORGLA10G0157300, ORGLA10G0157400, ORGLA10G0157600, ORGLA10G0161500, ORGLA10G0161700, ORGLA10G0161800,
ORGLA10G0161900, ORGLA10G0162200, ORGLA10G0162300, ORGLA10G0163300, ORGLA10G0163400, ORGLA10G0164600, ORGLA10G0164900, ORGLA10G0165100, ORGLA10G0165300, ORGLA10G0165400, ORGLA10G0165700, ORGLA10G0166000, ORGLA10G0166200, ORGLA10G0166600, ORGLA10G0166700, ORGLA10G0166800, ORGLA10G0167200, ORGLA10G0167300, ORGLA10G0167600, ORGLA10G0167700, ORGLA10G0167800, ORGLA10G0167900, ORGLA10G0168000, ORGLA10G0168200, ORGLA10G0168400,
ORGLA10G0168700, ORGLA11G0000200, ORGLA11G0000900, ORGLA11G0001000, ORGLA11G0001100, ORGLA11G0001200, ORGLA11G0001500, ORGLA11G0001600, ORGLA11G0001900, ORGLA11G0002200, ORGLA11G0002400, ORGLA11G0002600, ORGLA11G0002700, ORGLA11G0002800, ORGLA11G0003000, ORGLA11G0003100, ORGLA11G0003300, ORGLA11G0003400, ORGLA11G0003600, ORGLA11G0004200, ORGLA11G0004300, ORGLA11G0004400, ORGLA11G0004700, ORGLA11G0004900, ORGLA11G0005100,
ORGLA11G0005200, ORGLA11G0005600, ORGLA11G0005700, ORGLA11G0005800, ORGLA11G0006000, ORGLA11G0006100, ORGLA11G0006200, ORGLA11G0006300, ORGLA11G0006400, ORGLA11G0006500, ORGLA11G0006700, ORGLA11G0007000, ORGLA11G0007300, ORGLA11G0007700, ORGLA11G0008000, ORGLA11G0008300, ORGLA11G0008400, ORGLA11G0008500, ORGLA11G0008600, ORGLA11G0008800, ORGLA11G0008900, ORGLA11G0009100, ORGLA11G0009200, ORGLA11G0009300, ORGLA11G0009700,
ORGLA11G0009800, ORGLA11G0010000, ORGLA11G0010100, ORGLA11G0010200, ORGLA11G0010300, ORGLA11G0010400, ORGLA11G0010600, ORGLA11G0010700, ORGLA11G0010800, ORGLA11G0010900, ORGLA11G0011000, ORGLA11G0011600, ORGLA11G0011700, ORGLA11G0011800, ORGLA11G0012000, ORGLA11G0012100, ORGLA11G0012400, ORGLA11G0012700, ORGLA11G0013100, ORGLA11G0013200, ORGLA11G0013300, ORGLA11G0013400, ORGLA11G0013500, ORGLA11G0013600, ORGLA11G0013900,
ORGLA11G0014300, ORGLA11G0014400, ORGLA11G0015100, ORGLA11G0015500, ORGLA11G0015600, ORGLA11G0015800, ORGLA11G0015900, ORGLA11G0016000, ORGLA11G0016100, ORGLA11G0016200, ORGLA11G0016800, ORGLA11G0017000, ORGLA11G0017100, ORGLA11G0017400, ORGLA11G0017500, ORGLA11G0017900, ORGLA11G0018000, ORGLA11G0018200, ORGLA11G0018400, ORGLA11G0019100, ORGLA11G0019200, ORGLA11G0019300, ORGLA11G0019500, ORGLA11G0019600, ORGLA11G0019700,
ORGLA11G0019900, ORGLA11G0020100, ORGLA11G0020200, ORGLA11G0020400, ORGLA11G0020700, ORGLA11G0020800, ORGLA11G0021200, ORGLA11G0021600, ORGLA11G0021900, ORGLA11G0022000, ORGLA11G0022200, ORGLA11G0022300, ORGLA11G0022400, ORGLA11G0022500, ORGLA11G0022600, ORGLA11G0022700, ORGLA11G0022800, ORGLA11G0023200, ORGLA11G0023400, ORGLA11G0023900, ORGLA11G0024300, ORGLA11G0024600, ORGLA11G0024700, ORGLA11G0024800, ORGLA11G0025000,
ORGLA11G0025400, ORGLA11G0026000, ORGLA11G0026300, ORGLA11G0026500, ORGLA11G0026600, ORGLA11G0027000, ORGLA11G0027400, ORGLA11G0027800, ORGLA11G0027900, ORGLA11G0028100, ORGLA11G0028200, ORGLA11G0028300, ORGLA11G0028400, ORGLA11G0028500, ORGLA11G0028600, ORGLA11G0028700, ORGLA11G0028800, ORGLA11G0029000, ORGLA11G0029100, ORGLA11G0029400, ORGLA11G0029500, ORGLA11G0029600, ORGLA11G0029800, ORGLA11G0030000, ORGLA11G0030100,
ORGLA11G0030200, ORGLA11G0030300, ORGLA11G0030400, ORGLA11G0030500, ORGLA11G0030600, ORGLA11G0031000, ORGLA11G0031100, ORGLA11G0031500, ORGLA11G0031900, ORGLA11G0032100, ORGLA11G0032200, ORGLA11G0032300, ORGLA11G0032400, ORGLA11G0032600, ORGLA11G0032800, ORGLA11G0032900, ORGLA11G0033000, ORGLA11G0033100, ORGLA11G0033300, ORGLA11G0033500, ORGLA11G0033800, ORGLA11G0033900, ORGLA11G0034000, ORGLA11G0034100, ORGLA11G0034300,
ORGLA11G0034400, ORGLA11G0034800, ORGLA11G0034900, ORGLA11G0035000, ORGLA11G0035100, ORGLA11G0035300, ORGLA11G0035800, ORGLA11G0035900, ORGLA11G0036500, ORGLA11G0036700, ORGLA11G0037000, ORGLA11G0037100, ORGLA11G0037500, ORGLA11G0037600, ORGLA11G0037700, ORGLA11G0037800, ORGLA11G0037900, ORGLA11G0038000, ORGLA11G0038900, ORGLA11G0039200, ORGLA11G0039300, ORGLA11G0039400, ORGLA11G0039500, ORGLA11G0039600, ORGLA11G0039800,
ORGLA11G0040100, ORGLA11G0040200, ORGLA11G0040400, ORGLA11G0040500, ORGLA11G0040600, ORGLA11G0040900, ORGLA11G0041000, ORGLA11G0041300, ORGLA11G0041400, ORGLA11G0041600, ORGLA11G0041900, ORGLA11G0042400, ORGLA11G0042500, ORGLA11G0042600, ORGLA11G0042800, ORGLA11G0043100, ORGLA11G0044300, ORGLA11G0044400, ORGLA11G0044600, ORGLA11G0044700, ORGLA11G0045000, ORGLA11G0045100, ORGLA11G0045200, ORGLA11G0045300, ORGLA11G0045400,
ORGLA11G0045500, ORGLA11G0045600, ORGLA11G0046000, ORGLA11G0046100, ORGLA11G0046200, ORGLA11G0046300, ORGLA11G0046400, ORGLA11G0046500, ORGLA11G0046600, ORGLA11G0047300, ORGLA11G0047600, ORGLA11G0047700, ORGLA11G0047800, ORGLA11G0047900, ORGLA11G0048000, ORGLA11G0048100, ORGLA11G0048200, ORGLA11G0048300, ORGLA11G0048600, ORGLA11G0048800, ORGLA11G0049000, ORGLA11G0049100, ORGLA11G0049300, ORGLA11G0049700, ORGLA11G0050200,
ORGLA11G0050300, ORGLA11G0050400, ORGLA11G0050700, ORGLA11G0050900, ORGLA11G0051000, ORGLA11G0051200, ORGLA11G0051300, ORGLA11G0051800, ORGLA11G0051900, ORGLA11G0052000, ORGLA11G0052100, ORGLA11G0052200, ORGLA11G0052300, ORGLA11G0052400, ORGLA11G0052800, ORGLA11G0052900, ORGLA11G0053100, ORGLA11G0053300, ORGLA11G0053400, ORGLA11G0053500, ORGLA11G0053600, ORGLA11G0053700, ORGLA11G0054000, ORGLA11G0054300, ORGLA11G0054400,
ORGLA11G0054600, ORGLA11G0054900, ORGLA11G0055000, ORGLA11G0055100, ORGLA11G0055200, ORGLA11G0055300, ORGLA11G0055400, ORGLA11G0055600, ORGLA11G0055800, ORGLA11G0055900, ORGLA11G0056000, ORGLA11G0056300, ORGLA11G0056600, ORGLA11G0057100, ORGLA11G0057200, ORGLA11G0057300, ORGLA11G0057500, ORGLA11G0057600, ORGLA11G0057800, ORGLA11G0057900, ORGLA11G0058600, ORGLA11G0058800, ORGLA11G0058900, ORGLA11G0059100, ORGLA11G0059300,
ORGLA11G0059400, ORGLA11G0059700, ORGLA11G0059800, ORGLA11G0060100, ORGLA11G0060300, ORGLA11G0060900, ORGLA11G0061000, ORGLA11G0061200, ORGLA11G0061300, ORGLA11G0061400, ORGLA11G0061500, ORGLA11G0061600, ORGLA11G0061900, ORGLA11G0062400, ORGLA11G0062700, ORGLA11G0062900, ORGLA11G0063100, ORGLA11G0063400, ORGLA11G0063800, ORGLA11G0064000, ORGLA11G0064300, ORGLA11G0064500, ORGLA11G0064700, ORGLA11G0065000, ORGLA11G0066000,
ORGLA11G0066500, ORGLA11G0066600, ORGLA11G0066800, ORGLA11G0067000, ORGLA11G0067700, ORGLA11G0067800, ORGLA11G0068000, ORGLA11G0068100, ORGLA11G0068400, ORGLA11G0068500, ORGLA11G0068600, ORGLA11G0068800, ORGLA11G0068900, ORGLA11G0069400, ORGLA11G0069500, ORGLA11G0069600, ORGLA11G0069700, ORGLA11G0069900, ORGLA11G0070000, ORGLA11G0070100, ORGLA11G0070800, ORGLA11G0071200, ORGLA11G0071400, ORGLA11G0071500, ORGLA11G0071600,
ORGLA11G0071700, ORGLA11G0071800, ORGLA11G0072000, ORGLA11G0072400, ORGLA11G0072500, ORGLA11G0072600, ORGLA11G0072700, ORGLA11G0072900, ORGLA11G0073200, ORGLA11G0073300, ORGLA11G0073400, ORGLA11G0073500, ORGLA11G0073700, ORGLA11G0074000, ORGLA11G0074100, ORGLA11G0074400, ORGLA11G0075400, ORGLA11G0075900, ORGLA11G0076200, ORGLA11G0076300, ORGLA11G0076400, ORGLA11G0076500, ORGLA11G0076700, ORGLA11G0077200, ORGLA11G0077600,
ORGLA11G0078300, ORGLA11G0078500, ORGLA11G0078700, ORGLA11G0079400, ORGLA11G0079600, ORGLA11G0080000, ORGLA11G0080100, ORGLA11G0080300, ORGLA11G0080500, ORGLA11G0080600, ORGLA11G0080800, ORGLA11G0080900, ORGLA11G0081000, ORGLA11G0081100, ORGLA11G0081200, ORGLA11G0081300, ORGLA11G0081500, ORGLA11G0081900, ORGLA11G0082200, ORGLA11G0082300, ORGLA11G0083500, ORGLA11G0084000, ORGLA11G0084100, ORGLA11G0084200, ORGLA11G0084600,
ORGLA11G0085200, ORGLA11G0085300, ORGLA11G0086000, ORGLA11G0086400, ORGLA11G0086600, ORGLA11G0086800, ORGLA11G0086900, ORGLA11G0087200, ORGLA11G0087600, ORGLA11G0088400, ORGLA11G0088500, ORGLA11G0088600, ORGLA11G0088800, ORGLA11G0089000, ORGLA11G0089400, ORGLA11G0089700, ORGLA11G0089800, ORGLA11G0090000, ORGLA11G0090400, ORGLA11G0090500, ORGLA11G0090700, ORGLA11G0090800, ORGLA11G0090900, ORGLA11G0091000, ORGLA11G0091200,
ORGLA11G0091300, ORGLA11G0091400, ORGLA11G0091800, ORGLA11G0092100, ORGLA11G0093000, ORGLA11G0093800, ORGLA11G0094000, ORGLA11G0094300, ORGLA11G0094700, ORGLA11G0094900, ORGLA11G0095000, ORGLA11G0095100, ORGLA11G0095200, ORGLA11G0095400, ORGLA11G0095700, ORGLA11G0095800, ORGLA11G0096000, ORGLA11G0096400, ORGLA11G0096700, ORGLA11G0097500, ORGLA11G0097700, ORGLA11G0099300, ORGLA11G0099600, ORGLA11G0099800, ORGLA11G0099900,
ORGLA11G0100000, ORGLA11G0100100, ORGLA11G0100300, ORGLA11G0100400, ORGLA11G0100800, ORGLA11G0100900, ORGLA11G0101100, ORGLA11G0101200, ORGLA11G0101400, ORGLA11G0101500, ORGLA11G0101600, ORGLA11G0102300, ORGLA11G0102700, ORGLA11G0103200, ORGLA11G0103300, ORGLA11G0103400, ORGLA11G0103500, ORGLA11G0103600, ORGLA11G0103700, ORGLA11G0103900, ORGLA11G0104000, ORGLA11G0104600, ORGLA11G0104900, ORGLA11G0105300, ORGLA11G0105500,
ORGLA11G0105600, ORGLA11G0105800, ORGLA11G0105900, ORGLA11G0106000, ORGLA11G0106200, ORGLA11G0106900, ORGLA11G0107000, ORGLA11G0107400, ORGLA11G0107800, ORGLA11G0107900, ORGLA11G0108000, ORGLA11G0108100, ORGLA11G0108300, ORGLA11G0108400, ORGLA11G0108500, ORGLA11G0108600, ORGLA11G0108700, ORGLA11G0108800, ORGLA11G0108900, ORGLA11G0109000, ORGLA11G0109200, ORGLA11G0109300, ORGLA11G0109500, ORGLA11G0109900, ORGLA11G0110300,
ORGLA11G0110400, ORGLA11G0110500, ORGLA11G0110600, ORGLA11G0110700, ORGLA11G0110900, ORGLA11G0111600, ORGLA11G0112300, ORGLA11G0112400, ORGLA11G0112800, ORGLA11G0113400, ORGLA11G0113500, ORGLA11G0113700, ORGLA11G0113800, ORGLA11G0114000, ORGLA11G0114100, ORGLA11G0114300, ORGLA11G0114600, ORGLA11G0114700, ORGLA11G0115000, ORGLA11G0115100, ORGLA11G0115300, ORGLA11G0115700, ORGLA11G0115800, ORGLA11G0115900, ORGLA11G0116000,
ORGLA11G0116200, ORGLA11G0116300, ORGLA11G0116400, ORGLA11G0116500, ORGLA11G0116600, ORGLA11G0116800, ORGLA11G0117200, ORGLA11G0117300, ORGLA11G0117400, ORGLA11G0117500, ORGLA11G0117700, ORGLA11G0117800, ORGLA11G0117900, ORGLA11G0118000, ORGLA11G0118200, ORGLA11G0118300, ORGLA11G0118600, ORGLA11G0119700, ORGLA11G0120200, ORGLA11G0120400, ORGLA11G0120900, ORGLA11G0121200, ORGLA11G0121400, ORGLA11G0121600, ORGLA11G0121700,
ORGLA11G0122000, ORGLA11G0122300, ORGLA11G0123300, ORGLA11G0123400, ORGLA11G0123700, ORGLA11G0123900, ORGLA11G0124600, ORGLA11G0124700, ORGLA11G0124900, ORGLA11G0125000, ORGLA11G0125100, ORGLA11G0125200, ORGLA11G0126100, ORGLA11G0126300, ORGLA11G0126400, ORGLA11G0126500, ORGLA11G0127000, ORGLA11G0128400, ORGLA11G0128500, ORGLA11G0128600, ORGLA11G0128700, ORGLA11G0128800, ORGLA11G0128900, ORGLA11G0129200, ORGLA11G0129400,
ORGLA11G0129500, ORGLA11G0129700, ORGLA11G0129900, ORGLA11G0130000, ORGLA11G0130100, ORGLA11G0130200, ORGLA11G0130400, ORGLA11G0130500, ORGLA11G0130600, ORGLA11G0130800, ORGLA11G0130900, ORGLA11G0131300, ORGLA11G0131400, ORGLA11G0131600, ORGLA11G0131700, ORGLA11G0131800, ORGLA11G0132100, ORGLA11G0132300, ORGLA11G0132400, ORGLA11G0132500, ORGLA11G0132600, ORGLA11G0132700, ORGLA11G0132900, ORGLA11G0133000, ORGLA11G0133100,
ORGLA11G0133600, ORGLA11G0134200, ORGLA11G0134400, ORGLA11G0134500, ORGLA11G0134600, ORGLA11G0134800, ORGLA11G0135000, ORGLA11G0135200, ORGLA11G0135500, ORGLA11G0135600, ORGLA11G0135700, ORGLA11G0135800, ORGLA11G0136000, ORGLA11G0136100, ORGLA11G0136200, ORGLA11G0136300, ORGLA11G0136700, ORGLA11G0137100, ORGLA11G0137200, ORGLA11G0137400, ORGLA11G0137500, ORGLA11G0137600, ORGLA11G0138000, ORGLA11G0138300, ORGLA11G0138400,
ORGLA11G0138700, ORGLA11G0138900, ORGLA11G0139000, ORGLA11G0139100, ORGLA11G0139200, ORGLA11G0139500, ORGLA11G0139900, ORGLA11G0140100, ORGLA11G0140400, ORGLA11G0140700, ORGLA11G0140800, ORGLA11G0141200, ORGLA11G0141500, ORGLA11G0141600, ORGLA11G0141700, ORGLA11G0141800, ORGLA11G0142000, ORGLA11G0142200, ORGLA11G0142300, ORGLA11G0142900, ORGLA11G0143000, ORGLA11G0143400, ORGLA11G0143700, ORGLA11G0144400, ORGLA11G0144700,
ORGLA11G0145000, ORGLA11G0145200, ORGLA11G0145300, ORGLA11G0145800, ORGLA11G0145900, ORGLA11G0146000, ORGLA11G0146100, ORGLA11G0146400, ORGLA11G0146600, ORGLA11G0146700, ORGLA11G0146800, ORGLA11G0146900, ORGLA11G0147400, ORGLA11G0147600, ORGLA11G0147700, ORGLA11G0148000, ORGLA11G0148300, ORGLA11G0148400, ORGLA11G0148600, ORGLA11G0148700, ORGLA11G0148800, ORGLA11G0149000, ORGLA11G0149200, ORGLA11G0149300, ORGLA11G0149400
